Carbohydrate-active enzymes of one genome, by CAZy family (locus or protein name [GenBank protein]).
Glycoside Hydrolases (GH) in 4 proteins; Carbohydrate Esterases (CE) in 1 proteins; Carbohydrate-Binding Modules (CBM) in 2 proteins

GH13 (1): PWA39_02180 [WDV48320.1]
GH65 (1): PWA39_02175 [WDV48319.1]
CE9 (1): PWA39_00770 [WDV48809.1]
CBM48+GH13 (2): PWA39_02185 [WDV48321.1]; PWA39_01230 [WDV48894.1]

Name of this entry: Mesomycoplasma ovipneumoniae ATCC 29419 Y98.